Tetrahydrofolate interconversion in Candidatus Zinderia insecticola CARI

Class: One-carbon metabolism. Proteins placed by automatic annotation (unreviewed entries).

Member: methylenetetrahydrofolate reductase (NADH) (EC 1.5.1.54); methylenetetrahydrofolate reductase [NAD(P)H] (EC 1.5.1.20). Genes: metF (ZICARI_229, E0TJ56)
  (6S)-5-methyl-5,6,7,8-tetrahydrofolate + NAD(+) = (6R)-5,10-methylene-5,6,7,8-tetrahydrofolate + NADH + H(+) [RHEA:19821]
